A KEGG organism pathway
Organism: Bordetella sp. H567 (Prokaryotes > Bacteria > Betaproteobacteria > Bordetella)
Projected from a reference pathway through KEGG orthologs, so not all of it need apply to this organism.

Reactions
Trinitrotoluene => 4-Hydroxylamino-2,6-dinitrotoluene. Trinitrotoluene + 2 NADPH + 2 H+ <=> 4-Hydroxylamino-2,6-dinitrotoluene + 2 NADP+ + H2O (R08014, EC 1.-.-.-). Catalysed by N-ethylmaleimide reductase: AKI39_06130, AKI39_21500.
Trinitrotoluene => 4-Hydroxylamino-2,6-dinitrotoluene. Trinitrotoluene + 2 NADH + 2 H+ <=> 4-Hydroxylamino-2,6-dinitrotoluene + 2 NAD+ + H2O (R08017, EC 1.-.-.-). Catalysed by N-ethylmaleimide reductase: AKI39_06130, AKI39_21500.
Trinitrotoluene => 2-Hydroxylamino-4,6-dinitrotoluene. Trinitrotoluene + 2 NADH + 2 H+ <=> 2-Hydroxylamino-4,6-dinitrotoluene + 2 NAD+ + H2O (R08042, EC 1.-.-.-). Catalysed by N-ethylmaleimide reductase: AKI39_06130, AKI39_21500.

Name of this pathway: Nitrotoluene degradation - Bordetella sp. H567
KEGG pathway boh00633
Class: Metabolism > Xenobiotics biodegradation and metabolism
